Organism: Streptomyces toyocaensis. Proteins placed by automatic annotation (unreviewed entries).

Sub-pathway: L-homocysteine from S-adenosyl-L-homocysteine
Step 1 of 1: adenosylhomocysteinase (EC 3.13.2.1). Genes: ahcY (BU52_29935, A0A081XIY4)
  S-adenosyl-L-homocysteine + H2O = L-homocysteine + adenosine [RHEA:21708]

Pathway: L-homocysteine biosynthesis (amino-acid biosynthesis) in Streptomyces toyocaensis.
